SBK2: predicted functional interactions
Reactome functional interaction network. Organism: Homo sapiens.

- SBK2 has a predicted functional interaction (classifier score) with MAP3K15 (0.89), MAP3K6 (0.89), MAPK10 (0.91).